ABC transporters - Enterobacter chengduensis
KEGG pathway echg02010
Organism: Enterobacter chengduensis (Prokaryotes > Bacteria > Enterobacteria > Enterobacter)
The steps and any description are KEGG's general ones. This genome's genes are matched to them by orthology.
Class: Environmental Information Processing > Membrane transport

## Interactions and regulation (reference wiring, genes placed by orthology)
* Key: -> activation, -| inhibition, => induced expression, =| repressed expression, --- binding, -+- dissociation, ..> indirect effect, -/- lost interaction, ... state change.
* Sulfate/Thiosulfate is linked to the complex of cysA + cysW + cysT + FY206_17850 [cysP] (relation type not given)
* Orthophosphate is linked to the complex of pstB + pstA + pstC + pstS (relation type not given)
* Nitrate/Nitrite/Cyanate is linked to the complex of FY206_14020 [nrtC] + ntrB + FY206_14030 [nrtA] (relation type not given)
* L-Lysine/L-Arginine/L-Ornithine is linked to the complex of argT/FY206_12195 [argT] + FY206_17285 [hisQ] + FY206_17280 [hisM] + hisP (relation type not given)
* L-Glutamine is linked to the complex of glnQ + glnP + glnH (relation type not given)
* Orthophosphoric monoester is linked to the complex of phnC + phnE + phnD (relation type not given)
* L-Histidine is linked to the complex of hisP + FY206_17285 [hisQ] + FY206_17280 [hisM] + hisJ (relation type not given)
* Taurine is linked to the complex of tauB + tauC + tauA (relation type not given)
* Alkanesulfonate is linked to the complex of ssuB + ssuC + FY206_08935 [ssuA] (relation type not given)
* L-Arginine is linked to the complex of artP + artQ + artM + FY206_08440 [artI] + FY206_08425 [artJ] (relation type not given)
* L-Glutamate/L-Aspartate is linked to the complex of FY206_07410 [gltL] + gltJ + gltK + FY206_07425 [gltI] (relation type not given)
* Spermidine/Putrescine is linked to the complex of potA + potB + potC + potD (relation type not given)
* Thiamine is linked to the complex of thiQ + thiP + FY206_04175 [thiB] (relation type not given)
* Fe3+ is linked to the complex of FY206_06775 [afuC]/FY206_19960 [afuC] + FY206_06770 [afuB]/FY206_19955 [afuB] + FY206_06765 [afuA]/FY206_19950 [afuA] (relation type not given)
* Molybdate is linked to the complex of modF + modC + modB + modA/FY206_15800 [modA] (relation type not given)
* L-Cystine is linked to the complex of yecC + tcyL + tcyJ (relation type not given)
* L-Amino acid is linked to the complex of FY206_22245 [aapP] + FY206_22240 [aapM] + FY206_22235 [aapQ] + FY206_22230 [aapJ] (relation type not given)
* Lipoprotein is linked to the complex of lolD + lolC/lolE (relation type not given)
* Putrescine is linked to the complex of potI + potG + potF + potH (relation type not given)
* Lipopolysaccharide is linked to the complex of lptB + lptG + lptF (relation type not given)
* Maltose/Maltodextrin is linked to the complex of malK/FY206_09285 [malK]/FY206_13450 [msmX] + malG + malF + malE (relation type not given)
* Betaine/Choline/L-Proline is linked to the complex of proV + proW + proX (relation type not given)
* Betaine/Choline/L-Proline is linked to the complex of osmV/FY206_16570 [opuA] + osmW group (osmW, osmY, FY206_16565 [opuBD], FY206_16575 [opuBD]) + osmX/FY206_16580 [opuC] (relation type not given)
* Galactose oligosaccharide/Cyclomaltodextrin/Maltodextrin is linked to the complex of malK/FY206_09285 [malK]/FY206_13450 [msmX] + FY206_09300 [ganQ] + FY206_09295 [ganP] + FY206_09290 [cycB] (relation type not given)
* L-Valine/L-Leucine/L-Isoleucine is linked to the complex of livF/FY206_12980 [livF]/FY206_14995 [livF] + FY206_01480 [livG]/FY206_12975 [livG]/FY206_14990 [livG] + livM/FY206_01475 [livM]/FY206_12970 [livM] + livH/FY206_12965 [livH]/FY206_14980 [livH] + livk group (livk, FY206_01445 [livK], FY206_12985 [livK], FY206_14975 [livK]) (relation type not given)
* Melibiose/Raffinose/Isomaltotriose is linked to FY206_13450 [msmX] (relation type not given)
* Mannitol/D-Sorbitol is linked to malK/FY206_09285 [malK]/FY206_13450 [msmX] (relation type not given)
* D-Methionine is linked to the complex of metN/FY206_10830 [metN] + metI/FY206_10835 [metI] + nlpA/metQ/FY206_10840 [metQ] (relation type not given)
* Urea is linked to the complex of urtE/FY206_07930 [urtE] + urtD + urtC + urtB + urtA (relation type not given)
* Sucrose/Maltose/alpha,alpha-Trehalose is linked to FY206_13450 [msmX] (relation type not given)
* Oligopeptide is linked to the complex of oppF + FY206_13885 [oppD] + oppC + oppB + oppA/FY206_09115 [oppA]/FY206_13400 [oppA] (relation type not given)
* Dipeptide/Heme/5-Aminolevulinate is linked to the complex of dppF + dppD + dppC + dppB + FY206_01060 [dppA]/FY206_13180 [dppA] (relation type not given)
* alpha,alpha-Trehalose/Maltose is linked to malK/FY206_09285 [malK] (relation type not given)
* Glutathione is linked to the complex of gsiA + gsiD + gsiC + gsiB (relation type not given)
* Cellobiose is linked to FY206_13450 [msmX] (relation type not given)
* alpha-1,5-L-Arabinobiose/alpha-1,5-L-Arabinotriose/alpha-1,5-L-Arabinotetraose is linked to FY206_13450 [msmX] (relation type not given)
* Chitobiose is linked to FY206_13450 [msmX] (relation type not given)
* Phospholipid is linked to the complex of mlaF + mlaE + mlaC + mlaD + mlaB (relation type not given)
* Vitamin B12 is linked to the complex of btuD + btuC + btuF (relation type not given)
* Coelichelin/Fe-enterobactin is linked to the complex of fepB + fepD + fepC + fepG (relation type not given)
* Fe(III)hydroxamate is linked to the complex of fhuD + fhuB + fhuC (relation type not given)
* D-Glucose/D-Mannose is linked to FY206_13450 [msmX] (relation type not given)
* Zinc cation is linked to the complex of znuC + znuB + znuA (relation type not given)
* L-Arabinose is linked to the complex of FY206_14925 [araG] + FY206_14920 [araH] + FY206_14930 [araF] (relation type not given)
* Methyl beta-D-galactoside is linked to the complex of mglA + mglC + mglB (relation type not given)
* D-Xylose is linked to the complex of FY206_00920 [xylG] + FY206_00915 [xylH] + xylF (relation type not given)
* AI-2/D-Ribose/D-Xylose is linked to the complex of rbsA/FY206_01775 [rbsA] + rbsC/FY206_01770 [rbsC] + rbsB/FY206_01765 [rbsB] (relation type not given)
* D-Galactofuranose is linked to the complex of ytfQ + FY206_02890 [ytfR] + yjfF/FY206_02895 [ytfT] (relation type not given)
* AI-2 is linked to the complex of lsrA + FY206_21385 [lsrD] + lsrC + lsrB (relation type not given)
* sn-Glycerol 3-phosphate is linked to the complex of FY206_01505 [ugpC] + ugpE + ugpA + ugpB (relation type not given)
* myo-Inositol is linked to the complex of FY206_18125 [iatA] + FY206_18120 [iatP] + FY206_18130 [ibpA] (relation type not given)

## Genes
* FY206_17850: sulfate ABC transporter substrate-binding protein [K02048]
* FY206_24050: sulfate ABC transporter substrate-binding protein [K23163]
* cysT (FY206_17845): sulfate/thiosulfate ABC transporter permease CysT [K02046]
* cysW (FY206_17840): sulfate/thiosulfate ABC transporter permease CysW [K02047]
* cysA (FY206_17835): sulfate/thiosulfate ABC transporter ATP-binding protein CysA [K02045; EC 7.3.2.3]
* FY206_14030: ABC transporter substrate-binding protein [K15576]
* ntrB (FY206_14025): nitrate ABC transporter permease [K15577]
* FY206_14020: ABC transporter ATP-binding protein [K15578; EC 7.3.2.4]
* tauA (FY206_05925): taurine ABC transporter substrate-binding protein [K15551]
* tauC (FY206_05935): taurine ABC transporter permease TauC [K15552]
* tauB (FY206_05930): taurine ABC transporter ATP-binding subunit [K10831; EC 7.6.2.7]
* FY206_08935: sulfonate ABC transporter substrate-binding protein [K15553]
* ssuC (FY206_08925): aliphatic sulfonate ABC transporter permease SsuC [K15554]
* ssuB (FY206_08920): aliphatic sulfonates ABC transporter ATP-binding protein [K15555; EC 7.6.2.14]
* modA (FY206_07845): molybdate ABC transporter substrate-binding protein [K02020]
* FY206_15800: ABC transporter substrate-binding protein [K02020]
* modB (FY206_07850): molybdate ABC transporter permease subunit [K02018]
* modC (FY206_07855): molybdenum ABC transporter ATP-binding protein ModC [K02017; EC 7.3.2.5]
* modF (FY206_07830): molybdate ABC transporter ATP-binding protein ModF [K05776]
* FY206_06765: iron ABC transporter substrate-binding protein [K02012]
* FY206_19950: ABC transporter substrate-binding protein [K02012]
* FY206_06770: iron ABC transporter permease [K02011]
* FY206_19955: iron ABC transporter permease [K02011]
* FY206_06775: ABC transporter ATP-binding protein [K02010; EC 7.2.2.7]
* FY206_19960: ABC transporter ATP-binding protein [K02010; EC 7.2.2.7]
* FY206_04175: thiamine ABC transporter substrate binding subunit [K02064]
* thiP (FY206_04170): thiamine/thiamine pyrophosphate ABC transporter permease ThiP [K02063]
* thiQ (FY206_04165): thiamine ABC transporter ATP-binding protein ThiQ [K02062; EC 7.6.2.15]
* potD (FY206_10125): spermidine/putrescine ABC transporter substrate-binding protein PotD [K11069]
* potC (FY206_10130): spermidine/putrescine ABC transporter permease PotC [K11070]
* potB (FY206_10135): spermidine/putrescine ABC transporter permease PotB [K11071]
* potA (FY206_10140): spermidine/putrescine ABC transporter ATP-binding protein PotA [K11072; EC 7.6.2.11]
* potF (FY206_08380): spermidine/putrescine ABC transporter substrate-binding protein PotF [K11073]
* potI (FY206_08395): putrescine ABC transporter permease PotI [K11074]
* potH (FY206_08390): putrescine ABC transporter permease PotH [K11075]
* potG (FY206_08385): putrescine ABC transporter ATP-binding subunit PotG [K11076; EC 7.6.2.16]
* proX (FY206_19055): glycine betaine/L-proline ABC transporter substrate-binding protein ProX [K02002]
* proW (FY206_19050): glycine betaine/L-proline ABC transporter permease ProW [K02001]
* proV (FY206_19045): glycine betaine/L-proline ABC transporter ATP-binding protein ProV [K02000; EC 7.6.2.9]
* osmX (FY206_11470): osmoprotectant ABC transporter substrate-binding protein OsmX [K05845]
* FY206_16580: ABC transporter substrate-binding protein [K05845]
* osmW (FY206_11465): osmoprotectant ABC transporter permease OsmW [K05846]
* osmY (FY206_11475): osmoprotectant ABC transporter permease OsmY [K05846]
* FY206_16565: ABC transporter permease [K05846]
* FY206_16575: ABC transporter permease [K05846]
* osmV (FY206_11460): osmoprotectant ABC transporter ATP-binding protein OsmV [K05847; EC 7.6.2.9]
* FY206_16570: ABC transporter ATP-binding protein [K05847; EC 7.6.2.9]
* malE (FY206_01365): maltose/maltodextrin ABC transporter substrate-binding protein MalE [K10108]
* malF (FY206_01360): maltose ABC transporter permease MalF [K10109]
* malG (FY206_01355): maltose ABC transporter permease MalG [K10110]
* malK (FY206_01370): maltose/maltodextrin ABC transporter ATP-binding protein MalK [K10111; EC 7.5.2.-]
* FY206_09285: ABC transporter ATP-binding protein [K10111; EC 7.5.2.-]
* FY206_13450: ABC transporter ATP-binding protein [K10112; EC 7.5.2.-]
* FY206_09290: extracellular solute-binding protein [K15770]
* FY206_09295: sugar ABC transporter permease [K15771]
* FY206_09300: sugar ABC transporter permease [K15772]
* mlaC (FY206_21835): phospholipid-binding protein MlaC [K07323]
* mlaD (FY206_21840): outer membrane lipid asymmetry maintenance protein MlaD [K02067]
* mlaE (FY206_21845): lipid asymmetry maintenance ABC transporter permease subunit MlaE [K02066]
* mlaB (FY206_21830): lipid asymmetry maintenance protein MlaB [K07122]
* mlaF (FY206_21850): phospholipid ABC transporter ATP-binding protein MlaF [K02065]
* FY206_01765: ABC transporter substrate-binding protein [K10439]
* rbsB (FY206_24430): ribose ABC transporter substrate-binding protein RbsB [K10439]
* FY206_01770: ribose ABC transporter permease [K10440]
* rbsC (FY206_24435): ribose ABC transporter permease [K10440]
* FY206_01775: sugar ABC transporter ATP-binding protein [K10441; EC 7.5.2.7]
* rbsA (FY206_24440): ribose ABC transporter ATP-binding protein RbsA [K10441; EC 7.5.2.7]
* rbsD (FY206_24445): D-ribose pyranase [K06726; EC 5.4.99.62]
* FY206_14930: arabinose ABC transporter substrate-binding protein [K10537]
* FY206_14920: L-arabinose ABC transporter permease AraH [K10538]
* FY206_14925: L-arabinose ABC transporter ATP-binding protein AraG [K10539; EC 7.5.2.12]
* ytfQ (FY206_02885): galactofuranose ABC transporter substrate-binding protein YtfQ [K23508]
* FY206_02895: ABC transporter permease [K23509]
* yjfF (FY206_02900): sugar ABC transporter permease YjfF [K23509]
* FY206_02890: sugar ABC transporter ATP-binding protein [K10820; EC 7.5.2.9]
* mglB (FY206_16680): galactose/glucose ABC transporter substrate-binding protein MglB [K10540]
* mglC (FY206_16670): galactose/methyl galactoside ABC transporter permease MglC [K10541]
* mglA (FY206_16675): galactose/methyl galactoside ABC transporter ATP-binding protein MglA [K10542; EC 7.5.2.11]
* xylF (FY206_00925): D-xylose ABC transporter substrate-binding protein [K10543]
* FY206_00915: sugar ABC transporter permease [K10544]
* FY206_00920: xylose ABC transporter ATP-binding protein [K10545; EC 7.5.2.10]
* FY206_18130: sugar ABC transporter substrate-binding protein [K17208]
* FY206_18120: ABC transporter permease [K17209]
* FY206_18125: sugar ABC transporter ATP-binding protein [K17210]
* ugpB (FY206_01490): sn-glycerol-3-phosphate ABC transporter substrate-binding protein UgpB [K05813]
* ugpA (FY206_01495): sn-glycerol-3-phosphate ABC transporter permease UgpA [K05814]
* ugpE (FY206_01500): sn-glycerol-3-phosphate ABC transporter permease UgpE [K05815]
* FY206_01505: sn-glycerol-3-phosphate import ATP-binding protein UgpC [K05816; EC 7.6.2.10]
* pstS (FY206_24565): phosphate ABC transporter substrate-binding protein PstS [K02040]
* pstC (FY206_24570): phosphate ABC transporter permease PstC [K02037]
* pstA (FY206_24575): phosphate ABC transporter permease PstA [K02038]
* pstB (FY206_24580): phosphate ABC transporter ATP-binding protein PstB [K02036; EC 7.3.2.1]
* phnD (FY206_01875): phosphonate ABC transporter substrate-binding protein [K02044]
* phnE (FY206_01870): phosphonate ABC transporter, permease protein PhnE [K02042]
* phnC (FY206_01880): phosphonate ABC transporter ATP-binding protein [K02041; EC 7.3.2.2]
* FY206_12195: transporter substrate-binding domain-containing protein [K10013]
* argT (FY206_17295): lysine/arginine/ornithine ABC transporter substrate-binding protein ArgT [K10013]
* FY206_17280: ABC transporter permease [K10015]
* FY206_17285: ABC transporter permease subunit [K10016]
* hisP (FY206_17275): histidine ABC transporter ATP-binding protein HisP [K10017; EC 7.4.2.1]
* hisJ (FY206_17290): histidine ABC transporter substrate-binding protein HisJ [K10014]
* glnH (FY206_08105): glutamine ABC transporter substrate-binding protein GlnH [K10036]
* glnP (FY206_08100): glutamine ABC transporter permease GlnP [K10037]
* glnQ (FY206_08095): glutamine ABC transporter ATP-binding protein GlnQ [K10038; EC 7.4.2.1]
* FY206_08425: arginine ABC transporter substrate-binding protein [K09996]
* FY206_08440: arginine ABC transporter substrate-binding protein [K09997]
* artM (FY206_08430): arginine ABC transporter permease ArtM [K09998]
* artQ (FY206_08435): arginine ABC transporter permease ArtQ [K09999]
* artP (FY206_08445): arginine ABC transporter ATP-binding protein ArtP [K10000; EC 7.4.2.1]
* FY206_07425: amino acid ABC transporter substrate-binding protein [K10001]
* gltK (FY206_07415): glutamate/aspartate ABC transporter permease GltK [K10002]
* gltJ (FY206_07420): glutamate/aspartate ABC transporter permease GltJ [K10003]
* FY206_07410: amino acid ABC transporter ATP-binding protein [K10004; EC 7.4.2.1]
* FY206_22230: amino acid ABC transporter substrate-binding protein [K09969]
* FY206_22235: amino acid ABC transporter permease [K09970]
* FY206_22240: ABC transporter permease subunit [K09971]
* FY206_22245: amino acid ABC transporter ATP-binding protein [K09972; EC 7.4.2.1]
* tcyJ (FY206_15545): cystine ABC transporter substrate-binding protein [K02424]
* tcyL (FY206_15535): cystine ABC transporter permease [K10009]
* yecC (FY206_15530): L-cystine ABC transporter ATP-binding protein YecC [K10010; EC 7.4.2.1]
* FY206_01445: branched-chain amino acid ABC transporter substrate-binding protein [K01999]
* livk (FY206_01465): high-affinity branched-chain amino acid ABC transporter substrate-binding protein LivK [K01999]
* FY206_12985: branched-chain amino acid ABC transporter substrate-binding protein [K01999]
* FY206_14975: branched-chain amino acid ABC transporter substrate-binding protein [K01999]
* livH (FY206_01470): high-affinity branched-chain amino acid ABC transporter permease LivH [K01997]
* FY206_12965: branched-chain amino acid ABC transporter permease [K01997]
* FY206_14980: branched-chain amino acid ABC transporter permease [K01997]
* FY206_01475: high-affinity branched-chain amino acid ABC transporter permease LivM [K01998]
* FY206_12970: ABC transporter ATP-binding protein [K01998]
* livM (FY206_14985): high-affinity branched-chain amino acid ABC transporter permease LivM [K01998]
* FY206_01480: ABC transporter ATP-binding protein [K01995]
* FY206_12975: ABC transporter ATP-binding protein [K01995]
* FY206_14990: ATP-binding cassette domain-containing protein [K01995]
* livF (FY206_01485): high-affinity branched-chain amino acid ABC transporter ATP-binding protein LivF [K01996]
* FY206_12980: ABC transporter ATP-binding protein [K01996]
* FY206_14995: ABC transporter ATP-binding protein [K01996]
* nlpA (FY206_00295): lipoprotein NlpA [K02073]
* metQ (FY206_04880): methionine ABC transporter substrate-binding lipoprotein MetQ [K02073]
* FY206_10840: methionine ABC transporter substrate-binding protein [K02073]
* metI (FY206_04885): methionine ABC transporter permease MetI [K02072]
* FY206_10835: ABC transporter permease [K02072]
* metN (FY206_04890): methionine ABC transporter ATP-binding protein MetN [K02071]
* FY206_10830: ATP-binding cassette domain-containing protein [K02071]
* urtA (FY206_12275): urea ABC transporter substrate-binding protein [K11959]
* urtB (FY206_12280): urea ABC transporter permease subunit UrtB [K11960]
* urtC (FY206_12285): urea ABC transporter permease subunit UrtC [K11961]
* urtD (FY206_12290): urea ABC transporter ATP-binding protein UrtD [K11962]
* FY206_07930: ATP-binding cassette domain-containing protein [K11963]
* urtE (FY206_12295): urea ABC transporter ATP-binding subunit UrtE [K11963]
* FY206_09115: oligopeptide ABC transporter substrate-binding protein OppA [K15580]
* FY206_13400: peptide ABC transporter substrate-binding protein [K15580]
* oppA (FY206_13900): oligopeptide ABC transporter substrate-binding protein OppA [K15580]
* oppB (FY206_13895): oligopeptide ABC transporter permease OppB [K15581]
* oppC (FY206_13890): oligopeptide ABC transporter permease OppC [K15582]
* FY206_13885: ABC transporter ATP-binding protein [K15583]
* oppF (FY206_13880): murein tripeptide/oligopeptide ABC transporter ATP binding protein OppF [K10823]
* FY206_01060: ABC transporter substrate-binding protein [K12368]
* FY206_13180: ABC transporter substrate-binding protein [K12368]
* dppB (FY206_01065): dipeptide ABC transporter permease DppB [K12369]
* dppC (FY206_01070): dipeptide ABC transporter permease DppC [K12370]
* dppD (FY206_01075): dipeptide ABC transporter ATP-binding protein [K12371]
* dppF (FY206_01080): dipeptide ABC transporter ATP binding subunit DppF [K12372]
* sapA (FY206_13525): peptide ABC transporter substrate-binding protein SapA [K19226]
* sapB (FY206_13530): peptide ABC transporter permease SapB [K19227]
* sapC (FY206_13535): peptide ABC transporter permease SapC [K19228]
* sapD (FY206_13540): peptide ABC transporter ATP-binding protein SapD [K19229]
* sapF (FY206_13545): peptide ABC transporter ATP-binding protein SapF [K19230]
* gsiB (FY206_08255): glutathione ABC transporter substrate-binding protein GsiB [K13889]
* gsiC (FY206_08260): glutathione ABC transporter permease GsiC [K13890]
* gsiD (FY206_08265): glutathione ABC transporter permease GsiD [K13891]
* gsiA (FY206_08250): glutathione ABC transporter ATP-binding protein GsiA [K13892]
* FY206_16800: ABC transporter substrate-binding protein [K13893]
* FY206_16805: microcin C ABC transporter permease YejB [K13894]
* FY206_16810: ABC transporter permease [K13895]
* yejF (FY206_16815): microcin C ABC transporter ATP-binding protein YejF [K13896]
* fepB (FY206_07085): Fe2+-enterobactin ABC transporter substrate-binding protein [K23185]
* fepD (FY206_07075): Fe(3+)-siderophore ABC transporter permease [K23186]
* fepG (FY206_07070): iron-enterobactin ABC transporter permease [K23187]
* fepC (FY206_07065): iron-enterobactin ABC transporter ATP-binding protein [K23188; EC 7.2.2.17, 7.2.2.-]
* fhuD (FY206_04660): Fe(3+)-hydroxamate ABC transporter substrate-binding protein FhuD [K23227]
* fhuB (FY206_04665): Fe(3+)-hydroxamate ABC transporter permease FhuB [K23228]
* fhuC (FY206_04655): Fe3+-hydroxamate ABC transporter ATP-binding protein FhuC [K10829; EC 7.2.2.16]
* btuF (FY206_04690): vitamin B12 ABC transporter substrate-binding protein BtuF [K06858]
* btuC (FY206_10590): vitamin B12 ABC transporter permease BtuC [K06073]
* btuD (FY206_10600): vitamin B12 ABC transporter ATP-binding protein BtuD [K06074; EC 7.6.2.8]
* znuA (FY206_14700): zinc ABC transporter substrate-binding protein ZnuA [K09815]
* znuB (FY206_14710): zinc ABC transporter permease subunit ZnuB [K09816]
* znuC (FY206_14705): zinc ABC transporter ATP-binding protein ZnuC [K09817; EC 7.2.2.20]
* lsrB (FY206_21380): autoinducer 2 ABC transporter substrate-binding protein LsrB [K10555]
* lsrC (FY206_21390): autoinducer 2 ABC transporter permease LsrC [K10556]
* FY206_21385: autoinducer 2 import system permease LsrD [K10557]
* lsrA (FY206_21395): autoinducer 2 ABC transporter ATP-binding protein LsrA [K10558]
* lolC (FY206_10090): lipoprotein-releasing ABC transporter permease subunit LolC [K09808]
* lolE (FY206_10100): lipoprotein-releasing ABC transporter permease subunit LolE [K09808]
* lolD (FY206_10095): lipoprotein-releasing ABC transporter ATP-binding protein LolD [K09810; EC 7.6.2.-]
* lptF (FY206_21930): LPS export ABC transporter permease LptF [K07091]
* lptG (FY206_21925): LPS export ABC transporter permease LptG [K11720]
* lptB (FY206_21880): LPS export ABC transporter ATP-binding protein [K06861; EC 7.5.2.5]
* ftsX (FY206_01430): cell division protein FtsX [K09811]
* ftsE (FY206_01425): cell division ATP-binding protein FtsE [K09812]
* msbA (FY206_08825): lipid A ABC transporter ATP-binding protein/permease MsbA [K11085; EC 7.5.2.6]
* FY206_06350: SmdA family multidrug ABC transporter permease/ATP-binding protein [K18889]
* FY206_06355: SmdB family multidrug efflux ABC transporter permease/ATP-binding protein [K18890]
* FY206_12015: type I secretion system permease/ATPase [K12541]
* FY206_18940: type I secretion system permease/ATPase [K12541]
* cydC (FY206_08700): cysteine/glutathione ABC transporter ATP-binding protein/permease CydC [K16012]
* cydD (FY206_08705): cysteine/glutathione ABC transporter permease/ATP-binding protein CydD [K16013]
* macB (FY206_08615): macrolide ABC transporter ATP-binding protein/permease MacB [K05685; EC 7.6.2.-]
* FY206_16940: multidrug ABC transporter permease/ATP-binding protein [K06159]
